photorespiration II in Corynebacterium pseudopelargi
Subsystem of Corynebacterium-Pseudopelargi (paromita98/RECONSTRUCTION-OF-GENOME-SCALE-METABOLIC-MODEL), a genome-scale metabolic model of Corynebacterium pseudopelargi. It holds 3 reactions and 2 genes.

1. 2-Phospho-D-glycerate 2,3-phosphomutase, EC 5.4.2.11, 3.1.3.13
   2-Phospho-D-glycerate <=> 3-Phosphoglycerate  (cytosol)
   Genes: NZ_CP033898_1_2128075_2127377

2. 5,10-Methylenetetrahydrofolate:glycine hydroxymethyltransferase, EC 2.1.2.1
   H2O + Glycine + 5-10-Methylenetetrahydrofolate <=> L-Serine + Tetrahydrofolate  (cytosol)
   Genes: NZ_CP033898_1_1576504_1575263

3. 5,10-methylenetetrahydromethanopterin:glycine hydroxymethyltransferase, EC 2.1.2.1
   L-Serine + H4MPT => H2O + Glycine + 5,10-Methylenetetrahydromethanopterin  (cytosol)
   Genes: NZ_CP033898_1_1576504_1575263

Genes: NZ_CP033898_1_1576504_1575263, NZ_CP033898_1_2128075_2127377